Proline degradation in Swingsia samuiensis AH83

Genome GCF_006542355.1 (Alphaproteobacteria); 1 of 2 orthologous groups present.

- PutA, Proline dehydrogenase (COG0506; EC 1.5.5.2): E3D00_RS05300 (WP_141460600.1, 1214 aa), E3D00_RS09290 (WP_141461966.1, 1192 aa)
  L-proline + a quinone = (S)-1-pyrroline-5-carboxylate + a quinol + H(+)
Not found in this genome: AdhE (COG1012)
